# Mismatch repair - Candidatus Vesicomyidisocius calyptogenae
KEGG pathway vok03430
Organism: Candidatus Vesicomyidisocius calyptogenae (Prokaryotes > Bacteria > other Gammaproteobacteria > Vesicomyidisocius)
Genes are placed on KEGG's reference pathway by orthology. The organism may not use every step.
Class: Genetic Information Processing > Replication and repair

DNA mismatch repair (MMR) is a highly conserved biological pathway that plays a key role in maintaining genomic stability. MMR corrects DNA mismatches generated during DNA replication, thereby preventing mutations from becoming permanent in dividing cells. MMR also suppresses homologous recombination and was recently shown to play a role in DNA damage signaling. Defects in MMR are associated with genome-wide instability, predisposition to certain types of cancer including HNPCC, resistance to certain chemotherapeutic agents, and abnormalities in meiosis and sterility in mammalian systems. The Escherichia coli MMR pathway has been extensively studied and is well characterized. In E. coli, the mismatch-activated MutS-MutL-ATP complex licenses MutH to incise the nearest unmethylated GATC sequence. UvrD and an exonuclease generate a gap. This gap is filled by pol III and DNA ligase. The GATC sites are then methylated by Dam. Several human MMR proteins have been identified based on their homology to E. coli MMR proteins. These include human homologs of MutS and MutL. Although E. coli MutS and MutL proteins are homodimers, human MutS and MutL homologs are heterodimers. The role of hemimethylated dGATC sites as a signal for strand discrimination is not conserved from E. coli to human. Human MMR is presumed to be nick-directed in vivo, and is thought to discriminate daughter and template strands using a strand-specific nick.

Genes
  uvrD (COSY_0301): DNA helicase II / ATP-dependent DNA helicase PcrA [K03657; EC 5.6.2.4]
  sbcB (COSY_0846): exodeoxyribonuclease I [K01141; EC 3.1.11.1]
  xseA (COSY_0695): exodeoxyribonuclease VII large subunit [K03601; EC 3.1.11.6]
  xseB (COSY_0444): exodeoxyribonuclease VII small subunit [K03602; EC 3.1.11.6]
  recJ (COSY_0596): single-stranded-DNA-specific exonuclease RecJ [K07462; EC 3.1.-.-]
  ssb (COSY_0468): single-strand DNA binding protein [K03111]
  dnaE (COSY_0728): DNA polymerase III alpha subunit [K02337; EC 2.7.7.7]
  dnaN (COSY_0002): DNA polymerase III beta subunit [K02338; EC 2.7.7.7]
  dnaX (COSY_0431): DNA polymerase III tau and gamma subunit [K02343; EC 2.7.7.7]
  holA (COSY_0136): DNA polymerase III delta subunit [K02340; EC 2.7.7.7]
  holB (COSY_0215): DNA polymerase III delta prime subunit [K02341; EC 2.7.7.7]
  dnaQ (COSY_0375): DNA polymerase III epsilon subunit [K02342; EC 2.7.7.7]
  lig (COSY_0266): DNA ligase (NAD+) [K01972; EC 6.5.1.2]
